Organism: Pan troglodytes

Receptors in cell-cell communication lists:
- DCBLD2: listed by ConnectomeDB2025; inferred from the human pair; PMID 17213806
- PLXNB2: listed by ConnectomeDB2025; inferred from the human pair; PMID 38781210

Ligand: SEMA4B